One subsystem of EMBL GEMs Mucilaginibacter lappiensis ATCC BAA 1855, a genome-scale metabolic model of Mucilaginibacter lappiensis ATCC BAA 1855: 74 reactions and 4 genes.
The model file names no subsystems; reactions are grouped by the subsystem or pathway that their identifiers have in BiGG, VMH, KEGG or MetaCyc, so a group may be only a fragment of its pathway.

1. 3 hydroxyphenylacetic acid transport via diffusion extracellular to periplasm
   3 Hydroxyphenylacetic acid [extracellular space] ⇌ 3 Hydroxyphenylacetic acid [periplasm]
   Genes: WP_076373946.1

2. Acetate transport via diffusion (extracellular to periplasm)
   Acetate [extracellular space] ⇌ Acetate [periplasm]
   Genes: WP_076373363.1 or WP_076373899.1

3. Alpha-ketoglutarate transport via diffusion (extracellular to periplasm)
   2-Oxoglutarate [extracellular space] ⇌ 2-Oxoglutarate [periplasm]

4. D-alanyl-D-alanine (DalaDala) transport via diffusion (extracellular to periplasm)
   D-Alanyl-D-alanine [extracellular space] ⇌ D-Alanyl-D-alanine [periplasm]

5. L-asparagine transport via diffusion (extracellular to periplasm)
   L-Asparagine [extracellular space] ⇌ L-Asparagine [periplasm]

6. Arsenite transport via diffusion (extracellular to periplasm)
   Arsenite [extracellular space] ⇌ Arsenite [periplasm]

7. L-aspartate transport via diffusion (extracellular to periplasm)
   L-Aspartate [extracellular space] ⇌ L-Aspartate [periplasm]

8. Butyrate transport via diffusion (extracellular to periplasm)
   Butyrate (n-C4:0) [extracellular space] ⇌ Butyrate (n-C4:0) [periplasm]
   Genes: WP_076373363.1 or WP_076373899.1

9. Calcium (Ca+2) transport via diffusion (extracellular to periplasm), EC 3.6.3.8
   Calcium [extracellular space] ⇌ Calcium [periplasm]
   Genes: WP_076373363.1 or WP_076373899.1

10. Cadmium (Cd+2) transport via diffusion (extracellular to periplasm)
   Cadmium [extracellular space] ⇌ Cadmium [periplasm]
   Genes: WP_076373363.1 or WP_076373899.1

11. L-Cysteinylglycine transport via diffusion (extracellular to periplasm)
   Cys-Gly [extracellular space] ⇌ Cys-Gly [periplasm]

12. Chitobiose transport via diffusion (extracellular to periplasm)
   N,N'-diacetylchitobiose [extracellular space] ⇌ N,N'-diacetylchitobiose [periplasm]

13. Cellobiose transport transport via diffusion extracellular to periplasm
   Cellobiose [extracellular space] ⇌ Cellobiose [periplasm]
   Genes: WP_076373946.1

14. Cellobiose transport via permease
   Cellobiose [periplasm] → Cellobiose [cytosol]

15. Chloride (Cl-1) transport via diffusion (extracellular to periplasm)
   Chloride [extracellular space] ⇌ Chloride [periplasm]
   Genes: WP_076373363.1 or WP_076373899.1

16. CO2 transport via diffusion (extracellular to periplasm)
   CO2 [extracellular space] ⇌ CO2 [periplasm]
   Genes: WP_076373363.1 or WP_076373899.1

17. Cobalt (Co+2) transport via diffusion (extracellular to periplasm)
   Co2+ [extracellular space] ⇌ Co2+ [periplasm]
   Genes: WP_076373363.1 or WP_076373899.1

18. Copper (Cu+2) transport via diffusion (extracellular to periplasm)
   Cu2+ [extracellular space] ⇌ Cu2+ [periplasm]
   Genes: WP_076373363.1 or WP_076373899.1

19. Copper (Cu+1) transport via diffusion (extracellular to periplasm)
   Cu+ [extracellular space] ⇌ Cu+ [periplasm]
   Genes: WP_076373363.1 or WP_076373899.1

20. L-cysteine transport via diffusion (extracellular to periplasm)
   L-Cysteine [extracellular space] ⇌ L-Cysteine [periplasm]

21. D-arabinose transport via diffusion (extracellular to periplasm)
   D Arabinose [extracellular space] ⇌ D Arabinose [periplasm]
   Genes: WP_076373946.1

22. Deoxyguanosine transport via diffusion (extracellular to periplasm)
   Deoxyguanosine [extracellular space] ⇌ Deoxyguanosine [periplasm]

23. Deoxyinosine transport via diffusion (extracellular to periplasm)
   Deoxyinosine [extracellular space] ⇌ Deoxyinosine [periplasm]

24. Ethanol transport via diffusion (extracellular to periplasm)
   Ethanol [extracellular space] ⇌ Ethanol [periplasm]
   Genes: WP_076373363.1 or WP_076373899.1

25. Iron (II) transport via diffusion (extracellular to periplasm)
   Fe2+ [extracellular space] ⇌ Fe2+ [periplasm]
   Genes: WP_076373363.1 or WP_076373899.1

26. Iron (III) transport via diffusion (extracellular to periplasm)
   Fe3+ [extracellular space] ⇌ Fe3+ [periplasm]
   Genes: WP_076373363.1 or WP_076373899.1

27. Formate transport via diffusion (extracellular to periplasm)
   Formate [extracellular space] ⇌ Formate [periplasm]
   Genes: WP_076373363.1 or WP_076373899.1

28. D-fructose transport via diffusion (extracellular to periplasm)
   D-Fructose [extracellular space] ⇌ D-Fructose [periplasm]

29. L-fucose transport via diffusion (extracellular to periplasm)
   L-Fucose [extracellular space] ⇌ L-Fucose [periplasm]

30. Fumarate transport via diffusion (extracellular to periplasm)
   Fumarate [extracellular space] ⇌ Fumarate [periplasm]

31. D-glucose 1-phosphate transport via diffusion
   D-Glucose 1-phosphate [extracellular space] ⇌ D-Glucose 1-phosphate [periplasm]

32. D-galactose 1-phosphate transport via diffusion (extracellular to periplasm)
   Alpha-D-Galactose 1-phosphate [extracellular space] ⇌ Alpha-D-Galactose 1-phosphate [periplasm]

33. D-galacturonate transport via diffusion (extracellular to periplasm)
   D-Galacturonate [extracellular space] ⇌ D-Galacturonate [periplasm]
   Genes: WP_076373363.1 or WP_076373899.1

34. D-glucuronat transport via diffusion (extracellular to periplasm)
   D-Glucuronate [extracellular space] ⇌ D-Glucuronate [periplasm]
   Genes: WP_076373363.1 or WP_076373899.1

35. L-glutamine transport via diffusion (extracellular to periplasm)
   L-Glutamine [extracellular space] ⇌ L-Glutamine [periplasm]

36. Glycerol-3-phosphate transport via diffusion (extracellular to periplasm)
   Glycerol 3-phosphate [extracellular space] ⇌ Glycerol 3-phosphate [periplasm]

37. Glycerol transport via diffusion (extracellular to periplasm)
   Glycerol [extracellular space] ⇌ Glycerol [periplasm]
   Genes: WP_076373363.1 or WP_076373899.1

38. Guanosine transport via diffusion (extracellular to periplasm)
   Guanosine [extracellular space] ⇌ Guanosine [periplasm]

39. Glutathione transport via diffusion (extracellular to periplasm)
   Reduced glutathione [extracellular space] ⇌ Reduced glutathione [periplasm]

40. H2O transport via diffusion (extracellular to periplasm)
   H2O [extracellular space] ⇌ H2O [periplasm]
   Genes: WP_076373363.1 or WP_076373899.1 or WP_076375808.1 (can also be spontaneous)

41. H2s transport via diffusion (extracellular to periplasm)
   Hydrogen sulfide [extracellular space] ⇌ Hydrogen sulfide [periplasm]

42. Hydrogen transport via diffusion (extracellular to periplasm)
   H2 [extracellular space] ⇌ H2 [periplasm]
   Genes: WP_076373363.1 or WP_076373899.1

43. Proton transport via diffusion (extracellular to periplasm)
   H+ [extracellular space] ⇌ H+ [periplasm]
   Genes: WP_076373363.1 or WP_076373899.1

44. Hypoxanthine transport via diffusion (extracellular to periplasm)
   Hypoxanthine [extracellular space] ⇌ Hypoxanthine [periplasm]
   Genes: WP_076373363.1 or WP_076373899.1

45. L-isoleucine transport via diffusion (extracellular to periplasm)
   L-Isoleucine [extracellular space] ⇌ L-Isoleucine [periplasm]
   Genes: WP_076373363.1 or WP_076373899.1

46. Inositol transport via diffusion (extracellular to periplasm)
   Myo-Inositol [extracellular space] ⇌ Myo-Inositol [periplasm]

47. Potassium transport via diffusion (extracellular to periplasm)
   Potassium [extracellular space] ⇌ Potassium [periplasm]
   Genes: WP_076373363.1 or WP_076373899.1

48. L-leucine transport via diffusion (extracellular to periplasm)
   L-Leucine [extracellular space] ⇌ L-Leucine [periplasm]
   Genes: WP_076373363.1 or WP_076373899.1

49. L-lysine transport via diffusion (extracellular to periplasm)
   L-Lysine [extracellular space] ⇌ L-Lysine [periplasm]
   Genes: WP_076373363.1 or WP_076373899.1

50. L-Lyxose transport via diffusion (extracellular to periplasm)
   L-Lyxose [extracellular space] ⇌ L-Lyxose [periplasm]

51. Malate transport via diffusion (extracellular to periplasm)
   L-Malate [extracellular space] ⇌ L-Malate [periplasm]

52. Methanol transport via diffusion (extracellular to periplasm)
   Methanol [extracellular space] ⇌ Methanol [periplasm]
   Genes: WP_076373363.1 or WP_076373899.1

53. Magnesium (Mg+2) transport via diffusion (extracellular to periplasm)
   Magnesium [extracellular space] ⇌ Magnesium [periplasm]
   Genes: WP_076373363.1 or WP_076373899.1

54. Manganese (Mn+2) transport via diffusion (extracellular to periplasm)
   Mn2+ [extracellular space] ⇌ Mn2+ [periplasm]
   Genes: WP_076373363.1 or WP_076373899.1

55. Sodium transport via diffusion (extracellular to periplasm)
   Sodium [extracellular space] ⇌ Sodium [periplasm]
   Genes: WP_076373363.1 or WP_076373899.1

56. Ammonia transport via diffusion (extracellular to periplasm)
   Ammonium [extracellular space] ⇌ Ammonium [periplasm]
   Genes: WP_076373363.1 or WP_076373899.1 (can also be spontaneous)

57. Nickel transport via diffusion (extracellular to periplasm)
   Nickel [extracellular space] ⇌ Nickel [periplasm]
   Genes: WP_076373363.1 or WP_076373899.1

58. Nitrite transport via diffusion (extracellular to periplasm)
   Nitrite [extracellular space] ⇌ Nitrite [periplasm]
   Genes: WP_076373363.1 or WP_076373899.1

59. Nitrate transport via diffusion (extracellular to periplasm)
   Nitrate [extracellular space] ⇌ Nitrate [periplasm]
   Genes: WP_076373363.1 or WP_076373899.1

60. Oxaloacetate transport via diffusion extracellular to periplasm, EC 5.3.2.2
   Oxaloacetate [extracellular space] ⇌ Oxaloacetate [periplasm]

61. Orotate transport via diffusion (extracellular to periplasm)
   Orotate [extracellular space] ⇌ Orotate [periplasm]

62. Phosphate transport via diffusion (extracellular to periplasm)
   Phosphate [extracellular space] ⇌ Phosphate [periplasm]
   Genes: WP_076373363.1 or WP_076373899.1

63. Propionate transport via diffusion
   Propionate (n-C3:0) [extracellular space] ⇌ Propionate (n-C3:0) [periplasm]
   Genes: WP_076373363.1 or WP_076373899.1

64. Pyruvate transport via diffusion (extracellular to periplasm)
   Pyruvate [extracellular space] ⇌ Pyruvate [periplasm]
   Genes: WP_076373363.1 or WP_076373899.1

65. Raffinose transport transport via diffusion extracellular to periplasm
   Raffinose [extracellular space] ⇌ Raffinose [periplasm]
   Genes: WP_076373946.1

66. L-rhamnose transport via diffusion (extracellular to periplasm)
   L-Rhamnose [extracellular space] ⇌ L-Rhamnose [periplasm]

67. Sulfite transport via diffusion (extracellular to periplasm)
   Sulfite [extracellular space] ⇌ Sulfite [periplasm]
   Genes: WP_076373363.1 or WP_076373899.1

68. Succinate transport via diffusion (extracellular to periplasm)
   Succinate [extracellular space] ⇌ Succinate [periplasm]

69. Taurine transport via diffusion (extracellular to periplasm)
   Taurine [extracellular space] ⇌ Taurine [periplasm]
   Genes: WP_076373363.1 or WP_076373899.1

70. Trehalose transport via diffusion (extracellular to periplasm)
   Trehalose [extracellular space] ⇌ Trehalose [periplasm]

71. Thiosulfate transport via diffusion (extracellular to periplasm)
   Thiosulfate [extracellular space] ⇌ Thiosulfate [periplasm]
   Genes: WP_076373363.1 or WP_076373899.1

72. L-valine transport via diffusion (extracellular to periplasm)
   L-Valine [extracellular space] ⇌ L-Valine [periplasm]
   Genes: WP_076373363.1 or WP_076373899.1

73. D-xylose transport via diffusion (extracellular to periplasm)
   D-Xylose [extracellular space] ⇌ D-Xylose [periplasm]

74. Zinc (Zn+2) transport via diffusion (extracellular to periplasm)
   Zinc [extracellular space] ⇌ Zinc [periplasm]
   Genes: WP_076373363.1 or WP_076373899.1

Subsystem: Transport, Outer Membrane Porin